Pathway: Ascorbate and aldarate metabolism - Seonamhaeicola sp. S2-3
KEGG pathway seon00053
Organism: Seonamhaeicola sp. S2-3 (Prokaryotes > Bacteria > Bacteroidota > Seonamhaeicola)
Projected from a reference pathway through KEGG orthologs, so not all of it need apply to this organism.
Class: Metabolism > Carbohydrate metabolism

[Reactions]
- UDP-glucose => UDP-glucuronate. UDP-glucose + H2O + 2 NAD+ <=> UDP-glucuronate + 2 NADH + 2 H+ (R00286, EC 1.1.1.22). Catalysed by UDPglucose 6-dehydrogenase: BWZ22_07015.
- myo-Inositol => D-Glucuronate. myo-Inositol + Oxygen <=> D-Glucuronate + H2O (R01184, EC 1.13.99.1). Catalysed by inositol oxygenase: BWZ22_09780.
- D-Glucuronolactone <=> D-Glucarate. D-Glucuronolactone + NAD+ + 2 H2O <=> D-Glucarate + NADH + H+ (R02957, EC 1.2.1.3). Catalysed by aldehyde dehydrogenase (NAD+): BWZ22_15170.
- 2,5-Dioxopentanoate <=> 2-Oxoglutarate. 2,5-Dioxopentanoate + NADP+ + H2O <=> 2-Oxoglutarate + NADPH + H+ (R00264, EC 1.2.1.3). Catalysed by aldehyde dehydrogenase (NAD+): BWZ22_15170.
- 3-Dehydro-L-gulonate <=> (4R,5S)-4,5,6-Trihydroxy-2,3-dioxohexanoate. 3-Dehydro-L-gulonate + NAD+ <=> (4R,5S)-4,5,6-Trihydroxy-2,3-dioxohexanoate + NADH + H+ (R02637, EC 1.1.1.130). Catalysed by 3-dehydro-L-gulonate 2-dehydrogenase: BWZ22_15620.
- 3-Dehydro-L-gulonate <=> (4R,5S)-4,5,6-Trihydroxy-2,3-dioxohexanoate. 3-Dehydro-L-gulonate + NADP+ <=> (4R,5S)-4,5,6-Trihydroxy-2,3-dioxohexanoate + NADPH + H+ (R02639, EC 1.1.1.130). Catalysed by 3-dehydro-L-gulonate 2-dehydrogenase: BWZ22_15620.
